Organism: Digitaria exilis
Source: MapMan bin assignment (PLAZA 5.0)

Genes assigned to this bin (41):
Dexi7A01G0005020, Dexi5A01G0039690, Dexi6A01G0008110, Dexi5B01G0038400, Dexi5A01G0038610, Dexi6B01G0016910, Dexi5A01G0038620, Dexi2A01G0032420, Dexi5B01G0039350, Dexi6B01G0006890, Dexi8B01G0005940, Dexi7B01G0013990, Dexi1B01G0004910, Dexi6B01G0016920, Dexi7B01G0005900, Dexi6A01G0018240, Dexi8A01G0006990, Dexi5B01G0038390, Dexi2A01G0032440, Dexi2A01G0032430, Dexi8B01G0005960, Dexi7B01G0013980, Dexi7A01G0013200, Dexi6A01G0018250, Dexi5A01G0028210,
Dexi4A01G0007630, Dexi7B01G0014000, Dexi5B01G0039340, Dexi6B01G0016900, Dexi5A01G0038600, Dexi5B01G0028440, Dexi5B01G0004050, Dexi5A01G0039700, Dexi2B01G0031160, Dexi7A01G0013210, Dexi5A01G0003970, Dexi3B01G0036660, Dexi5A01G0039710, Dexi5A01G0038630, Dexi2A01G0032380, Dexi2B01G0031200

MapMan bin: Enzyme classification > EC_2 transferases > EC_2.8 transferase transferring sulfur-containing group
Identifier: 50.2.8
Parent bin: Enzyme classification > EC_2 transferases
